Organism: Metabacillus litoralis. Proteins placed by automatic annotation (unreviewed entries).

Sub-pathway: iminoaspartate from L-aspartate (oxidase route)
Step 1 of 1: L-aspartate oxidase (EC 1.4.3.16). Genes: A6K24_05360 (A0A179SV55), nadB (FS935_13515, A0A5C6VX80)
  L-aspartate + O2 = iminosuccinate + H2O2 [RHEA:25876]

Sub-pathway: nicotinate D-ribonucleotide from nicotinate
Step 1 of 1: nicotinate phosphoribosyltransferase (EC 6.3.4.21). Genes: A6K24_13490 (A0A179SL20), FS935_05235 (A0A5C6W316)
  5-phospho-alpha-D-ribose 1-diphosphate + nicotinate + ATP + H2O = nicotinate beta-D-ribonucleotide + ADP + phosphate + diphosphate [RHEA:36163]

Sub-pathway: quinolinate from L-kynurenine
Step 2 of 3: kynureninase (EC 3.7.1.3). Genes: kynU (A6K24_13760, A0A179SMD5)
  L-kynurenine + H2O = anthranilate + L-alanine + H(+) [RHEA:16813]
  3-hydroxy-L-kynurenine + H2O = 3-hydroxyanthranilate + L-alanine + H(+) [RHEA:25143]
Step 2 of 3: kynureninase (EC 3.7.1.3). Genes: kynU (FS935_17880, A0A5C6VXP9)
  3-hydroxy-L-kynurenine + H2O = 3-hydroxyanthranilate + L-alanine + H(+) [RHEA:25143]
  L-kynurenine + H2O = anthranilate + L-alanine + H(+) [RHEA:16813]

Sub-pathway: quinolinate from iminoaspartate
Step 1 of 1: quinolinate synthase (EC 2.5.1.72). Genes: nadA (A6K24_05370, A0A179SXC6), nadA (FS935_13505, A0A5C6VZI5)
  iminosuccinate + dihydroxyacetone phosphate = quinolinate + phosphate + 2 H2O + H(+) [RHEA:25888]

Sub-pathway: nicotinate D-ribonucleotide from quinolinate
Step 1 of 1: nicotinate-nucleotide diphosphorylase (carboxylating) (EC 2.4.2.19). Genes: A6K24_05365 (A0A179STU4), nadC (FS935_13510, A0A5C6VX21)
  nicotinate beta-D-ribonucleotide + CO2 + diphosphate = quinolinate + 5-phospho-alpha-D-ribose 1-diphosphate + 2 H(+) [RHEA:12733]

Sub-pathway: deamido-NAD(+) from nicotinate D-ribonucleotide
Step 1 of 1: nicotinate-nucleotide adenylyltransferase (EC 2.7.7.18). Genes: nadD (A6K24_13485, A0A179SK30), nadD (A6K24_05680, A0A179SU04), nadD (FS935_13200, A0A5C6W2I0), nadD (FS935_05240, A0A5C6W4F6)
  nicotinate beta-D-ribonucleotide + ATP + H(+) = deamido-NAD(+) + diphosphate [RHEA:22860]

Sub-pathway: NAD(+) from deamido-NAD(+) (ammonia route)
Step 1 of 1: NAD(+) synthase (EC 6.3.1.5). Genes: nadE (A6K24_13480, A0A179SKA4), nadE (FS935_05245, A0A5C6W1R4)
  deamido-NAD(+) + NH4(+) + ATP = AMP + diphosphate + NAD(+) + H(+) [RHEA:21188]

Pathway: NAD(+) biosynthesis (cofactor biosynthesis) in Metabacillus litoralis.
